Organism: Secale cereale
Source: MapMan bin assignment (PLAZA 5.0)

Genes assigned to this bin (3):
- GWHGASIY006232
- GWHGASIY006018
- GWHGASIY006460

MapMan bin: Protein biosynthesis > mRNA quality control > NMD Nonsense-Mediated Decay > eRF1-eRF3 aberrant mRNA detection complex > GTPase component eRF3
Identifier: 17.3.2.1.2
Parent bin: Protein biosynthesis > mRNA quality control > NMD Nonsense-Mediated Decay > eRF1-eRF3 aberrant mRNA detection complex
